D-alanine biosynthesis in Microbacterium ulmi

Class: Amino-acid biosynthesis. Proteins placed by automatic annotation (unreviewed entries).

Sub-pathway: D-alanine from L-alanine
Step 1 of 1: alanine racemase (EC 5.1.1.1). Genes: alr (HLA99_10520, A0A7Y2M0S1), alr (HLA99_05625, A0A7Y2Q0I6)
  L-alanine = D-alanine [RHEA:20249]
